# Caffeine metabolism - Akanthomyces muscarius
KEGG pathway amus00232
Organism: Akanthomyces muscarius (Eukaryotes > Fungi > Ascomycetes > Sordariomycetes)
Genes are placed on KEGG's reference pathway by orthology. The organism may not use every step.
Class: Metabolism > Biosynthesis of other secondary metabolites

Reactions
- 1-Methylxanthine => 1-Methyluric acid. 1-Methylxanthine + H2O + Oxygen <=> 1-Methyluric acid + Hydrogen peroxide (R07942, EC 1.17.3.2). Catalysed by xanthine dehydrogenase/oxidase: LMH87_009435.
- 1,3,7-Trimethyluric acid => 3,6,8-Trimethylallantoin. 1,3,7-Trimethyluric acid + Oxygen + 2 H2O <=> 3,6,8-Trimethylallantoin + CO2 + Hydrogen peroxide (R07981, EC 1.7.3.3). Catalysed by urate oxidase: LMH87_010805.
- 1,7-Dimethylxanthine => 1,7-Dimethyluric acid. 1,7-Dimethylxanthine + Oxygen + H2O <=> 1,7-Dimethyluric acid + Hydrogen peroxide (R07977, EC 1.17.3.2). Catalysed by xanthine dehydrogenase/oxidase: LMH87_009435.
- Theobromine => 3,7-Dimethyluric acid. Theobromine + H2O + Oxygen <=> 3,7-Dimethyluric acid + Hydrogen peroxide (R07978, EC 1.17.3.2). Catalysed by xanthine dehydrogenase/oxidase: LMH87_009435.
- 7-Methylxanthine => 7-Methyluric acid. 7-Methylxanthine + Oxygen + H2O <=> 7-Methyluric acid + Hydrogen peroxide (R07979, EC 1.17.3.2). Catalysed by xanthine dehydrogenase/oxidase: LMH87_009435.
